# Two-component system - Candidatus Nitrosacidococcus tergens
KEGG pathway ntg02020
Organism: Candidatus Nitrosacidococcus tergens (Prokaryotes > Bacteria > other Gammaproteobacteria > Nitrosacidococcus)
Projected from a reference pathway through KEGG orthologs, so not all of it need apply to this organism.
Only part of this genome's gene assignments is listed here.
Class: Environmental Information Processing > Signal transduction

[Interactions and regulation (reference wiring, genes placed by orthology)]
- NSCAC_1471 [pilS] activates the complex of pilR + rpoN by phosphorylation.

[Genes]
- petA (NSCAC_0091): ubiquinol-cytochrome c reductase iron-sulfur subunit [K00411; EC 7.1.1.8]
- petB (NSCAC_0090): ubiquinol-cytochrome c reductase cytochrome b subunit [K00412]
- petC (NSCAC_0089): ubiquinol-cytochrome c reductase cytochrome c1 subunit [K00413]
- wecB (NSCAC_1338): UDP-N-acetylglucosamine 2-epimerase (non-hydrolysing) [K01791; EC 5.1.3.14]
- glnA (NSCAC_1505): glutamine synthetase [K01915; EC 6.3.1.2]
- NSCAC_1347: Polysaccharide export protein, PEP-CTERM sytem-associated [K01991]
- ctaA (NSCAC_1714): heme a synthase [K02259; EC 1.17.99.9]
- pilR (NSCAC_1470): two-component system, NtrC family, response regulator PilR [K02667]
- NSCAC_1471: ATP-binding region ATPase domain protein (modular protein) [K02668; EC 2.7.13.3]
- rpoN (NSCAC_1582): RNA polymerase sigma-54 factor [K03092]
- csrA (NSCAC_1100): carbon storage regulator [K03563]
- mucD (NSCAC_1250): serine protease Do [K04771; EC 3.4.21.107]
- cusA (NSCAC_0608): copper/silver efflux system protein [K07787]
- NSCAC_0454: Predicted molecular weight phosphotyrosine protein phosphatase [K25307; EC 3.1.3.48]
